A KEGG organism pathway
Organism: Treponema pedis (Prokaryotes > Bacteria > Spirochaetota > Treponema)
Projected from a reference pathway through KEGG orthologs, so not all of it need apply to this organism.

[Reaction sequence 1 (genes listed for only part of it)]
Step 1: Malonyl-[acyl-carrier protein] => Malonyl-[acp] methyl ester. Reaction R09543. No gene is listed for this step.
Step 2: Malonyl-[acp] methyl ester => 3-Ketoglutaryl-[acp] methyl ester. Malonyl-[acp] methyl ester + Malonyl-[acyl-carrier protein] <=> 3-Ketoglutaryl-[acp] methyl ester + CO2 + Acyl-carrier protein (R10115, EC 2.3.1.179). Catalysed by 3-oxoacyl-[acyl-carrier-protein] synthase II: fabF (TPE_2029).
Step 3: 3-Ketoglutaryl-[acp] methyl ester => 3-Hydroxyglutaryl-[acp] methyl ester. 3-Ketoglutaryl-[acp] methyl ester + NADPH + H+ <=> 3-Hydroxyglutaryl-[acp] methyl ester + NADP+ (R10116, EC 1.1.1.100). Catalysed by 3-oxoacyl-[acyl-carrier protein] reductase: TPE_2030.
Step 4: 3-Hydroxyglutaryl-[acp] methyl ester => Enoylglutaryl-[acp] methyl ester. 3-Hydroxyglutaryl-[acp] methyl ester <=> Enoylglutaryl-[acp] methyl ester + H2O (R10117, EC 4.2.1.59). Catalysed by 3-hydroxyacyl-[acyl-carrier-protein] dehydratase: TPE_1820.
Step 5: Enoylglutaryl-[acp] methyl ester => Glutaryl-[acp] methyl ester. Reaction R10118. No gene is listed for this step.
Step 6: Glutaryl-[acp] methyl ester => 3-Ketopimeloyl-[acp] methyl ester. Glutaryl-[acp] methyl ester + Malonyl-[acyl-carrier protein] <=> 3-Ketopimeloyl-[acp] methyl ester + CO2 + Acyl-carrier protein (R10119, EC 2.3.1.179). Catalysed by 3-oxoacyl-[acyl-carrier-protein] synthase II: fabF.
Step 7: 3-Ketopimeloyl-[acp] methyl ester => 3-Hydroxypimeloyl-[acp] methyl ester. 3-Ketopimeloyl-[acp] methyl ester + NADPH + H+ <=> 3-Hydroxypimeloyl-[acp] methyl ester + NADP+ (R10120, EC 1.1.1.100). Catalysed by 3-oxoacyl-[acyl-carrier protein] reductase: TPE_2030.
Step 8: 3-Hydroxypimeloyl-[acp] methyl ester => Enoylpimeloyl-[acp] methyl ester. 3-Hydroxypimeloyl-[acp] methyl ester <=> Enoylpimeloyl-[acp] methyl ester + H2O (R10121, EC 4.2.1.59). Catalysed by 3-hydroxyacyl-[acyl-carrier-protein] dehydratase: TPE_1820.
Step 9: Enoylpimeloyl-[acp] methyl ester => Pimeloyl-[acyl-carrier protein] methyl ester. Reaction R10122. No gene is listed for this step.
Step 10: Pimeloyl-[acyl-carrier protein] methyl ester => Pimeloyl-[acyl-carrier protein]. Reaction R09725. No gene is listed for this step.

[Further reactions]
* Biotin => Biotinyl-5'-AMP. ATP + Biotin <=> Diphosphate + Biotinyl-5'-AMP (R01074, EC 6.3.4.15). Catalysed by BirA family transcriptional regulator, biotin operon repressor / biotin---[acetyl-CoA-carboxylase] ligase: TPE_2023.
* Biotinyl-5'-AMP => Holo-[carboxylase]. Biotinyl-5'-AMP + Apo-[carboxylase] <=> AMP + Holo-[carboxylase] (R05145, EC 6.3.4.15). Catalysed by BirA family transcriptional regulator, biotin operon repressor / biotin---[acetyl-CoA-carboxylase] ligase: TPE_2023.

Name of this pathway: Biotin metabolism - Treponema pedis
KEGG pathway tped00780
Class: Metabolism > Metabolism of cofactors and vitamins
